Organism: Collinsella aerofaciens ATCC 25986. Proteins placed by automatic annotation (unreviewed entries).

Sub-pathway: S-adenosyl-L-methionine from L-methionine
Step 1 of 1: methionine adenosyltransferase (EC 2.5.1.6). Genes: metK (GXM19_02530, A4E6K0)
  L-methionine + ATP + H2O = S-adenosyl-L-methionine + phosphate + diphosphate [RHEA:21080]

Pathway: S-adenosyl-L-methionine biosynthesis (amino-acid biosynthesis) in Collinsella aerofaciens ATCC 25986.
